Thiamine diphosphate biosynthesis in Flexibacter flexilis DSM 6793

Class: Cofactor biosynthesis. Proteins placed by automatic annotation (unreviewed entries).

Sub-pathway: thiamine diphosphate from thiamine phosphate
Step 1 of 1: thiamine-phosphate kinase (EC 2.7.4.16). Genes: thiL (SAMN05421780_106127, A0A1I1JWL0)
  thiamine phosphate + ATP = thiamine diphosphate + ADP [RHEA:15913]
